Urate degradation in Pseudomonas alkylphenolica

Class: Purine metabolism. Proteins placed by automatic annotation (unreviewed entries).

Sub-pathway: (S)-allantoin from urate
Step 3 of 3: 2-oxo-4-hydroxy-4-carboxy-5-ureidoimidazoline decarboxylase (EC 4.1.1.97). Genes: uraD (GPJ81_18530, A0A6I6GVR3)
  5-hydroxy-2-oxo-4-ureido-2,5-dihydro-1H-imidazole-5-carboxylate + H(+) = (S)-allantoin + CO2 [RHEA:26301]
